Organism: Physcomitrium patens
Source: MapMan bin assignment (MapMan store resource 542)

Genes assigned to this bin (4):
pp3c8_6490v3.1, pp3c20_18250v3.1, pp3c8_6500v3.1, pp3c24_4010v3.1

MapMan bin: Carbohydrate metabolism > nucleotide sugar biosynthesis > GDP-D-mannose biosynthesis > GDP-D-mannose pyrophosphorylase activator (KONJAC)
Identifier: 3.13.1.2
Parent bin: Carbohydrate metabolism > nucleotide sugar biosynthesis > GDP-D-mannose biosynthesis
